# Cytoskeleton organisation > actin and tubulin folding > CCT chaperonin folding complex > subunit eta (CCT7)

Organism: Citrus clementina
Source: MapMan bin assignment (PLAZA 5.0)

Genes assigned to this bin (1):
- LOC18050727 (T-complex protein 1 subunit eta)

Identifier: 20.3.1.7
Parent bin: Cytoskeleton organisation > actin and tubulin folding > CCT chaperonin folding complex
